# Biotin metabolism - Dietzia psychralcaliphila
KEGG pathway dpc00780
Organism: Dietzia psychralcaliphila (Prokaryotes > Bacteria > Actinomycetota > Dietzia)
Genes are placed on KEGG's reference pathway by orthology. The organism may not use every step.
Class: Metabolism > Metabolism of cofactors and vitamins

Biotin (vitamin H or vitamin B7) is the essential cofactor of biotin-dependent carboxylases, such as pyruvate carboxylase and acetyl-CoA carboxylase. Mammals cannot synthesize biotin, while in bacteria, fungi, and plants it is synthesized from pimelate thioester through different pathways. In E. coli and many organisms, pimelate thioester is derived from malonyl-ACP. The pathway starts with the methylation to malonyl-ACP methyl ester, followed by the fatty acid chain elongation cycle to form pimeloyl-ACP methyl ester, which is then demethylated to form pimeloyl-ACP. Pimeloyl-ACP is converted to biotin through the final four steps in the biotin bicyclic ring assembly, which are conserved among biotin-producing organisms. In B. subtilis, biotin is derived from pimeloyl-ACP formed by oxidative cleavage of long-chain acyl-ACPs. Some bacteria synthesize biotin from pimeloyl-CoA derived from pimelate. Biotin is covalently attached to biotin-dependent carboxylase by biotin protein ligase, also known as holocarboxylase synthase in mammals, to form an active holocarboxylase. After degradation of the biotinylated carboxylase into biocytin, it is further degraded by biotinidase to release free biotin, which is recycled in holocarboxylase synthesis. Biotin is catabolized by beta-oxidation of the valeric acid side chain or oxidation of sulfur in the heterocyclic ring.

Biotin biosynthesis, pimeloyl-ACP/CoA => biotin (module M00123, complete in this genome)
Step 1: Pimeloyl-[acyl-carrier protein] => 8-Amino-7-oxononanoate. Pimeloyl-[acyl-carrier protein] + L-Alanine <=> 8-Amino-7-oxononanoate + Acyl-carrier protein + CO2 (R10124, EC 2.3.1.47). Catalysed by 8-amino-7-oxononanoate synthase: A6048_02200.
Step 2: New starting compound: Pimeloyl-CoA => 8-Amino-7-oxononanoate. Pimeloyl-CoA + L-Alanine <=> 8-Amino-7-oxononanoate + CoA + CO2 (R03210, EC 2.3.1.47). Catalysed by 8-amino-7-oxononanoate synthase: A6048_02200.
Step 3: 8-Amino-7-oxononanoate => 7,8-Diaminononanoate. S-Adenosyl-L-methionine + 8-Amino-7-oxononanoate <=> S-Adenosyl-4-methylthio-2-oxobutanoate + 7,8-Diaminononanoate (R03231, EC 2.6.1.62). Catalysed by adenosylmethionine---8-amino-7-oxononanoate aminotransferase: A6048_02205.
Step 4: 7,8-Diaminononanoate => Dethiobiotin. ATP + 7,8-Diaminononanoate + CO2 <=> ADP + Orthophosphate + Dethiobiotin (R03182, EC 6.3.3.3). Catalysed by dethiobiotin synthetase: A6048_02195.
Step 5: Dethiobiotin => Biotin. Dethiobiotin + Sulfur donor + 2 S-Adenosyl-L-methionine + 2 e- + 2 H+ <=> Biotin + 2 L-Methionine + 2 5'-Deoxyadenosine (R01078, EC 2.8.1.6). Catalysed by biotin synthase: A6048_02210.

Pimeloyl-ACP biosynthesis, BioC-BioH pathway, malonyl-ACP => pimeloyl-ACP (module M00572, partly present)
Step 1: Malonyl-[acyl-carrier protein] => Malonyl-[acp] methyl ester. Reaction R09543. No gene is listed for this step.
Step 2: Malonyl-[acp] methyl ester => 3-Ketoglutaryl-[acp] methyl ester. Malonyl-[acp] methyl ester + Malonyl-[acyl-carrier protein] <=> 3-Ketoglutaryl-[acp] methyl ester + CO2 + Acyl-carrier protein (R10115, EC 2.3.1.179). Catalysed by 3-oxoacyl-[acyl-carrier-protein] synthase II: A6048_11375.
Step 3: 3-Ketoglutaryl-[acp] methyl ester => 3-Hydroxyglutaryl-[acp] methyl ester. 3-Ketoglutaryl-[acp] methyl ester + NADPH + H+ <=> 3-Hydroxyglutaryl-[acp] methyl ester + NADP+ (R10116, EC 1.1.1.100). Catalysed by 3-oxoacyl-[acyl-carrier protein] reductase: A6048_10550, A6048_11395, fabG (A6048_15250).
Step 4: 3-Hydroxyglutaryl-[acp] methyl ester => Enoylglutaryl-[acp] methyl ester. 3-Hydroxyglutaryl-[acp] methyl ester <=> Enoylglutaryl-[acp] methyl ester + H2O (R10117, EC 4.2.1.59). Catalysed by 3-hydroxyacyl-[acyl-carrier-protein] dehydratase: A6048_11385.
Step 5: Enoylglutaryl-[acp] methyl ester => Glutaryl-[acp] methyl ester. Reaction R10118. No gene is listed for this step.
Step 6: Glutaryl-[acp] methyl ester => 3-Ketopimeloyl-[acp] methyl ester. Glutaryl-[acp] methyl ester + Malonyl-[acyl-carrier protein] <=> 3-Ketopimeloyl-[acp] methyl ester + CO2 + Acyl-carrier protein (R10119, EC 2.3.1.179). Catalysed by 3-oxoacyl-[acyl-carrier-protein] synthase II: A6048_11375.
Step 7: 3-Ketopimeloyl-[acp] methyl ester => 3-Hydroxypimeloyl-[acp] methyl ester. 3-Ketopimeloyl-[acp] methyl ester + NADPH + H+ <=> 3-Hydroxypimeloyl-[acp] methyl ester + NADP+ (R10120, EC 1.1.1.100). Catalysed by 3-oxoacyl-[acyl-carrier protein] reductase: A6048_10550, A6048_11395, fabG.
Step 8: 3-Hydroxypimeloyl-[acp] methyl ester => Enoylpimeloyl-[acp] methyl ester. 3-Hydroxypimeloyl-[acp] methyl ester <=> Enoylpimeloyl-[acp] methyl ester + H2O (R10121, EC 4.2.1.59). Catalysed by 3-hydroxyacyl-[acyl-carrier-protein] dehydratase: A6048_11385.
Step 9: Enoylpimeloyl-[acp] methyl ester => Pimeloyl-[acyl-carrier protein] methyl ester. Reaction R10122. No gene is listed for this step.
Step 10: Pimeloyl-[acyl-carrier protein] methyl ester => Pimeloyl-[acyl-carrier protein]. Reaction R09725. No gene is listed for this step.

Further reactions
* 8-Amino-7-(carboxyamino)nonanoate => Dethiobiotin. 8-Amino-7-(carboxyamino)nonanoate + ATP <=> Dethiobiotin + ADP + Orthophosphate (R12934, EC 6.3.3.3). Catalysed by dethiobiotin synthetase: A6048_02195.
* Biotin => Biotinyl-5'-AMP. ATP + Biotin <=> Diphosphate + Biotinyl-5'-AMP (R01074, EC 6.3.4.15). Catalysed by BirA family transcriptional regulator, biotin operon repressor / biotin---[acetyl-CoA-carboxylase] ligase: A6048_04565.
* Biotinyl-5'-AMP => Holo-[carboxylase]. Biotinyl-5'-AMP + Apo-[carboxylase] <=> AMP + Holo-[carboxylase] (R05145, EC 6.3.4.15). Catalysed by BirA family transcriptional regulator, biotin operon repressor / biotin---[acetyl-CoA-carboxylase] ligase: A6048_04565.

Other genes on the map
* A6048_04295: hypothetical protein [K00654; EC 2.3.1.50]

Modules complete in this genome
* Biotin biosynthesis, pimeloyl-ACP/CoA => biotin (M00123)
